Sterol Biosynthesis in Lactobacillus hayakitensis DSM 18933 JCM 14209
Subsystem of EMBL GEMs Lactobacillus hayakitensis DSM 18933 JCM 14209, a genome-scale metabolic model of Lactobacillus hayakitensis DSM 18933 JCM 14209. It holds 6 reactions and 3 genes.
The model file names no subsystems; reactions are grouped by the subsystem or pathway that their identifiers have in BiGG, VMH, KEGG or MetaCyc, so a group may be only a fragment of its pathway.

reaction | equation | compartment | EC | gene rule | PMID
Mevalonate kinase  atp | ATP + R Mevalonate => ADP + H+ + R 5 Phosphomevalonate | cytosol | 2.7.1.36 | WP_025021910.1 | -
Phosphomevalonate kinase | ATP + R 5 Phosphomevalonate => ADP + R 5 Diphosphomevalonate | cytosol | 2.7.4.2 | WP_025021912.1 | -
Diphosphomevalonate decarboxylase | ATP + R 5 Diphosphomevalonate => ADP + CO2 + Isopentenyl diphosphate + Phosphate | cytosol | 4.1.1.33 | WP_025021911.1 | -
Mevalonate kinase  ctp | CTP + R Mevalonate => CDP + H+ + R 5 Phosphomevalonate | cytosol | 2.7.1.36 | WP_025021910.1 | -
Mevalonate kinase  gtp | GTP + R Mevalonate => GDP + H+ + R 5 Phosphomevalonate | cytosol | 2.7.1.36 | WP_025021910.1 | -
Mevalonate kinase  utp | UTP + R Mevalonate => H+ + UDP + R 5 Phosphomevalonate | cytosol | 2.7.1.36 | WP_025021910.1 | -